Protein lipoylation via endogenous pathway in Rubrobacter taiwanensis

Class: Protein modification. Proteins placed by automatic annotation (unreviewed entries).

Sub-pathway: protein N(6)-(lipoyl)lysine from octanoyl-[acyl-carrier-protein]
Step 1 of 2: lipoyl(octanoyl) transferase (EC 2.3.1.181). Genes: lipB (E0L93_11340, A0A4R1BFW8)
  octanoyl-[ACP] + L-lysyl-[protein] = N(6)-octanoyl-L-lysyl-[protein] + holo-[ACP] + H(+) [RHEA:17665]
Step 2 of 2: lipoyl synthase (EC 2.8.1.8). Genes: lipA (E0L93_11335, A0A4R1BFY6)
  [[Fe-S] cluster scaffold protein carrying a second [4Fe-4S](2+) cluster] + N(6)-octanoyl-L-lysyl-[protein] + 2 oxidized [2Fe-2S]-[ferredoxin] + 2 S-adenosyl-L-methionine + 4 H(+) = [[Fe-S] cluster scaffold protein] + N(6)-[(R)-dihydrolipoyl]-L-lysyl-[protein] + 4 Fe(3+) + 2 hydrogen sulfide + 2 5'-deoxyadenosine + 2 L-methionine + 2 reduced [2Fe-2S]-[ferredoxin] [RHEA:16585]
